Metabolic network rhea_RAT of Rattus norvegicus (Rat): one group of reactions.

- membrane dipeptidase: leukotriene E4 + glycine <=> leukotriene D4 + H2O [generic compartment 1]. Genes: Dpep1 or Dpep2
- cytosol non-specific dipeptidase: L-alanine + L-histidine <=> L-alanyl-L-histidine + H2O [generic compartment 1]. Genes: Cndp1
- L-histidine + glycine <=> glycyl-L-histidine + H2O [generic compartment 1]. Genes: Cndp1
- peptidyl-dipeptidase A: angiotensin I + H2O <=> L-histidyl-L-leucine + angiotensin II [generic compartment 1]. Genes: Ace
- peptidyl-dipeptidase A: Leu-enkephalin + H2O <=> L-tyrosylglycylglycine + L-phenylalanyl-L-leucine [generic compartment 1]. Genes: Ace
- Met-enkephalin + H2O <=> L-phenylalanyl-L-methionine + L-tyrosylglycylglycine [generic compartment 1]. Genes: Ace
- beta-Ala-His dipeptidase: L-histidine + beta-alanine <=> carnosine + H2O [generic compartment 1]. Genes: Cndp1
- beta-Ala-His dipeptidase: beta-alanine + N(pros)-methyl-L-histidine <=> anserine + H2O [generic compartment 1]. Genes: Cndp1
- membrane dipeptidase: 2 an L-alpha-amino acid <=> an L-aminoacyl-L-amino acid + H2O [generic compartment 1]. Genes: Dpep1 or Dpep2
- tubulinyl-Tyr carboxypeptidase: C-terminal L-alpha-aminoacyl-L-glutamyl-L-glutamyl-L-tyrosyl-[tubulin] + H2O <=> C-terminal L-alpha-aminoacyl-L-glutamyl-L-glutamyl-[tubulin] + L-tyrosine [generic compartment 1]. Genes: Matcap1
- cysteinylglycine-S-conjugate dipeptidase: an S-substituted L-cysteinylglycine + H2O <=> glycine + an S-substituted L-cysteine [generic compartment 1]. Genes: Lap3
- cysteinylglycine-S-conjugate dipeptidase: S-benzyl-L-cysteine + glycine <=> S-benzyl-L-cysteinylglycine + H2O [generic compartment 1]. Genes: Lap3
- tubulin-glutamate carboxypeptidase: C-terminal L-alpha-aminoacyl-L-glutamyl-L-glutamyl-[tubulin] + H2O <=> C-terminal L-alpha-aminoacyl-L-glutamyl-[tubulin] + L-glutamate [generic compartment 1]. Genes: Agbl5
- tubulin-glutamate carboxypeptidase: C-terminal L-alpha-aminoacyl-L-glutamyl-[tubulin] + H2O <=> C-terminal L-alpha-aminoacyl-[tubulin] + L-glutamate [generic compartment 1]. Genes: Agbl5
- angiotensin-converting enzyme 2: angiotensin-(1-7) + L-phenylalanine <=> angiotensin II + H2O [generic compartment 1]. Genes: Ace2
- Xaa-Pro dipeptidase: L-proline + an L-alpha-amino acid <=> Xaa-L-Pro dipeptide + H2O [generic compartment 1]. Genes: Pepd
- beta-Ala-His dipeptidase: L-histidine + 4-aminobutanoate <=> L-homocarnosine + H2O [generic compartment 1]. Genes: Cndp1
- L-cysteinylglycine + H2O <=> glycine + L-cysteine [generic compartment 1]. Genes: Lap3 or Cndp2

Group: Hydrolases: acting on peptide bonds (peptidases) (EC 3.4)
